Phenylalanine, tyrosine and tryptophan biosynthesis - Francisella sp. MA067296
KEGG pathway frm00400
Organism: Francisella sp. MA067296 (Prokaryotes > Bacteria > other Gammaproteobacteria > Francisella)
Projected from a reference pathway through KEGG orthologs, so not all of it need apply to this organism.
Class: Metabolism > Amino acid metabolism

[Shikimate pathway, phosphoenolpyruvate + erythrose-4P => chorismate (module M00022, complete in this genome)]
Step 1: Phosphoenolpyruvate + D-Erythrose 4-phosphate => 2-Dehydro-3-deoxy-D-arabino-heptonate 7-phosphate. Phosphoenolpyruvate + D-Erythrose 4-phosphate + H2O <=> 2-Dehydro-3-deoxy-D-arabino-heptonate 7-phosphate + Orthophosphate (R01826, EC 2.5.1.54). Catalysed by 3-deoxy-7-phosphoheptulonate synthase: BBG19_0861.
Step 2: 2-Dehydro-3-deoxy-D-arabino-heptonate 7-phosphate => 3-Dehydroquinate. 2-Dehydro-3-deoxy-D-arabino-heptonate 7-phosphate <=> 3-Dehydroquinate + Orthophosphate (R03083, EC 4.2.3.4). Catalysed by 3-dehydroquinate synthase: BBG19_1080.
Step 3: 3-Dehydroquinate <=> 3-Dehydroshikimate. 3-Dehydroquinate <=> 3-Dehydroshikimate + H2O (R03084, EC 4.2.1.10). Catalysed by 3-dehydroquinate dehydratase II: BBG19_1234.
Step 4: 3-Dehydroshikimate <=> Shikimate. Shikimate + NADP+ <=> 3-Dehydroshikimate + NADPH + H+ (R02413, EC 1.1.1.25). Catalysed by shikimate dehydrogenase: BBG19_0045.
Step 5: Shikimate => Shikimate 3-phosphate. ATP + Shikimate <=> ADP + Shikimate 3-phosphate (R02412, EC 2.7.1.71). Catalysed by shikimate kinase: BBG19_1081.
Step 6: Shikimate 3-phosphate <=> 5-O-(1-Carboxyvinyl)-3-phosphoshikimate. Phosphoenolpyruvate + Shikimate 3-phosphate <=> Orthophosphate + 5-O-(1-Carboxyvinyl)-3-phosphoshikimate (R03460, EC 2.5.1.19). Catalysed by 3-phosphoshikimate 1-carboxyvinyltransferase: BBG19_1110.
Step 7: 5-O-(1-Carboxyvinyl)-3-phosphoshikimate => Chorismate. 5-O-(1-Carboxyvinyl)-3-phosphoshikimate <=> Chorismate + Orthophosphate (R01714, EC 4.2.3.5). Catalysed by chorismate synthase: BBG19_1391.

[Tryptophan biosynthesis, chorismate => tryptophan (module M00023, complete in this genome)]
Step 1: Chorismate => Anthranilate. Chorismate + Ammonia <=> Anthranilate + Pyruvate + H2O (R00985, EC 4.1.3.27). Catalysed by anthranilate synthase component I: BBG19_1745; anthranilate synthase component II: BBG19_0847, BBG19_1744. Alternatively: Chorismate + L-Glutamine <=> Anthranilate + Pyruvate + L-Glutamate (R00986, EC 4.1.3.27). Catalysed by anthranilate synthase component I: BBG19_1745; anthranilate synthase component II: BBG19_0847, BBG19_1744.
Step 2: Anthranilate <=> N-(5-Phospho-D-ribosyl)anthranilate. N-(5-Phospho-D-ribosyl)anthranilate + Diphosphate <=> Anthranilate + 5-Phospho-alpha-D-ribose 1-diphosphate (R01073, EC 2.4.2.18). Catalysed by anthranilate phosphoribosyltransferase: BBG19_1743.
Step 3: N-(5-Phospho-D-ribosyl)anthranilate <=> 1-(2-Carboxyphenylamino)-1-deoxy-D-ribulose 5-phosphate (R03509, EC 5.3.1.24). Catalysed by indole-3-glycerol phosphate synthase / phosphoribosylanthranilate isomerase: BBG19_1702.
Step 4: 1-(2-Carboxyphenylamino)-1-deoxy-D-ribulose 5-phosphate <=> Indoleglycerol phosphate. 1-(2-Carboxyphenylamino)-1-deoxy-D-ribulose 5-phosphate <=> Indoleglycerol phosphate + CO2 + H2O (R03508, EC 4.1.1.48). Catalysed by indole-3-glycerol phosphate synthase / phosphoribosylanthranilate isomerase: BBG19_1702.
Step 5: Indoleglycerol phosphate <=> L-Tryptophan. L-Serine + Indoleglycerol phosphate <=> L-Tryptophan + D-Glyceraldehyde 3-phosphate + H2O (R02722, EC 4.2.1.20). Catalysed by tryptophan synthase alpha chain: BBG19_1680; tryptophan synthase beta chain: BBG19_1679.

[Phenylalanine biosynthesis, chorismate => phenylpyruvate => phenylalanine (module M00024, partly present)]
Step 1: Chorismate <=> Prephenate (R01715, EC 5.4.99.5). Catalysed by chorismate mutase: BBG19_0017; chorismate mutase: BBG19_1429; chorismate mutase / prephenate dehydrogenase: BBG19_0020.
Step 2: Prephenate => Phenylpyruvate. Prephenate <=> Phenylpyruvate + H2O + CO2 (R01373, EC 4.2.1.51, 4.2.1.91). Catalysed by cyclohexadienyl dehydratase: BBG19_0166; prephenate dehydratase: BBG19_1143.
Step 3: Phenylpyruvate <=> L-Phenylalanine. L-Phenylalanine + 2-Oxoglutarate <=> Phenylpyruvate + L-Glutamate (R00694, EC 2.6.1.1). Catalysed by aspartate aminotransferase: BBG19_1091, BBG19_1382.

[Tyrosine biosynthesis, chorismate => HPP => tyrosine (module M00025, partly present)]
Step 1: Chorismate <=> Prephenate. Reaction R01715 (BBG19_0017, BBG19_1429, BBG19_0020), as in step 1 of module M00024.
Step 2: Prephenate <=> 3-(4-Hydroxyphenyl)pyruvate. Prephenate + NAD+ <=> 3-(4-Hydroxyphenyl)pyruvate + CO2 + NADH + H+ (R01728, EC 1.3.1.12). Catalysed by chorismate mutase / prephenate dehydrogenase: BBG19_0020.
Step 3: 3-(4-Hydroxyphenyl)pyruvate <=> L-Tyrosine. L-Tyrosine + 2-Oxoglutarate <=> 3-(4-Hydroxyphenyl)pyruvate + L-Glutamate (R00734, EC 2.6.1.1). Catalysed by aspartate aminotransferase: BBG19_1091, BBG19_1382.

[Further reactions]
- L-Arogenate => L-Phenylalanine. L-Arogenate <=> L-Phenylalanine + H2O + CO2 (R00691, EC 4.2.1.51, 4.2.1.91). Catalysed by cyclohexadienyl dehydratase: BBG19_0166; prephenate dehydratase: BBG19_1143.
- Indoleglycerol phosphate <=> Indole. Indoleglycerol phosphate <=> Indole + D-Glyceraldehyde 3-phosphate (R02340, EC 4.2.1.20). Catalysed by tryptophan synthase alpha chain: BBG19_1680; tryptophan synthase beta chain: BBG19_1679.
- Indole => L-Tryptophan. L-Serine + Indole <=> L-Tryptophan + H2O (R00674, EC 4.2.1.20). Catalysed by tryptophan synthase alpha chain: BBG19_1680; tryptophan synthase beta chain: BBG19_1679.

[Modules complete in this genome]
- Shikimate pathway, phosphoenolpyruvate + erythrose-4P => chorismate (M00022)
- Tryptophan biosynthesis, chorismate => tryptophan (M00023)
